# Cell wall organisation > cutin and suberin > cutin polyester biosynthesis > lysophospholipase (BDG)

Organism: Oryza brachyantha
Source: MapMan bin assignment (PLAZA 5.0)

Genes assigned to this bin (5):
OB06G11920, LOC102719131, OB06G17330, OB11G20510, LOC102700185

Identifier: 21.9.5.1
Parent bin: Cell wall organisation > cutin and suberin > cutin polyester biosynthesis
